# Proteasome - Clupea harengus (Atlantic herring)
KEGG pathway char03050
Organism: Clupea harengus (Atlantic herring) (Eukaryotes > Animals > Fishes > other Teleostei)
Genes are placed on KEGG's reference pathway by orthology. The organism may not use every step.
Class: Genetic Information Processing > Folding, sorting and degradation

The proteasome is a protein-destroying apparatus involved in many essential cellular functions, such as regulation of cell cycle, cell differentiation, signal transduction pathways, antigen processing for appropriate immune responses, stress signaling, inflammatory responses, and apoptosis. It is capable of degrading a variety of cellular proteins in a rapid and timely fashion and most substrate proteins are modified by ubiquitin before their degradation by the proteasome. The proteasome is a large protein complex consisting of a proteolytic core called the 20S particle and ancillary factors that regulate its activity in various ways. The most common form is the 26S proteasome containing one 20S core particle and two 19S regulatory particles that enable the proteasome to degrade ubiquitinated proteins by an ATP-dependent mechanism. Another form is the immunoproteasome containing two 11S regulatory particles, PA28 alpha and PA28 beta, which are induced by interferon gamma under the conditions of intensified immune response. Other regulatory particles include PA28 gamma and PA200. Although PA28 gamma also belongs to a family of activators of the 20S proteasome, it is localized within the nucleus and forms a homoheptamer. PA28 gamma has been implicated in the regulation of cell cycle progression and apoptosis. PA200 has been identified as a large nuclear protein that stimulates proteasomal hydrolysis of peptides.

Genes
  psme3 (105888850): proteasome activator complex subunit 3 [K06698]
  psmd11b (105888866): 26S proteasome non-ATPase regulatory subunit 11B [K03036]
  psmb12 (105888920): proteasome 20S subunit beta 12 [K02738; EC 3.4.25.1]
  psmb8a (105888923): proteasome subunit beta type-8 [K02740; EC 3.4.25.1]
  psma4 (105889087): proteasome subunit alpha type-4 [K02728; EC 3.4.25.1]
  psme1 (105890240): proteasome activator complex subunit 1 [K06696]
  psmd2 (105890578): 26S proteasome non-ATPase regulatory subunit 2 [K03028]
  psmb6 (105891449): proteasome subunit beta type-6 [K02738; EC 3.4.25.1]
  psmc4 (105891919): 26S proteasome regulatory subunit 6B isoform X1 [K03063]
  psmb2 (105892166): proteasome subunit beta type-2 [K02734; EC 3.4.25.1]
  psmb13a (105892365): proteasome 20S subunit beta 13a [K02739; EC 3.4.25.1]
  105892942: 26S proteasome regulatory subunit T2 [K03062]
  psmc6 (105892968): 26S proteasome regulatory subunit 10B [K03064]
  psma6b (105892973): proteasome subunit alpha type-6 isoform X1 [K02730; EC 3.4.25.1]
  psmb11b (105893942): proteasome subunit beta type-11b [K11598; EC 3.4.25.1]
  105894259: proteasome subunit beta type-5-like [K02737; EC 3.4.25.1]
  105894265: 26S proteasome regulatory subunit N13 [K06691]
  psmd9 (105894498): 26S proteasome non-ATPase regulatory subunit 9 isoform X1 [K06693]
  105894933: 26S proteasome regulatory subunit T2 [K03062]
  psme4b (105896964): proteasome activator complex subunit 4B isoform X1 [K06699]
  psma5 (105898150): proteasome subunit alpha type-5 [K02729; EC 3.4.25.1]
  pomp (105898474): proteasome maturation protein [K11599]
  adrm1 (105899024): proteasomal ubiquitin receptor ADRM1 isoform X1 [K06691]
  psma3 (105899631): proteasome subunit alpha type-3 [K02727; EC 3.4.25.1]
  psma6a (105899676): proteasome subunit alpha type-6a [K02730; EC 3.4.25.1]
  psme4a (105899702): proteasome activator complex subunit 4A isoform X1 [K06699]
  105899973: proteasome activator complex subunit 3-like isoform X1 [K06698]
  psmd12 (105900224): 26S proteasome non-ATPase regulatory subunit 12 [K03035]
  105900601: proteasome subunit alpha type-7 [K02731; EC 3.4.25.1]
  psmd4a (105901484): 26S proteasome non-ATPase regulatory subunit 4a [K03029]
  105901691: 26S proteasome regulatory subunit N10 [K03029]
  psmf1 (105901911): proteasome inhibitor PI31 subunit [K06700]
  105903037: proteasome subunit alpha type-7 [K02731; EC 3.4.25.1]
  psmb9a (105903053): proteasome subunit beta type-9 [K02741; EC 3.4.25.1]
  psmd3 (105904410): 26S proteasome non-ATPase regulatory subunit 3 [K03033]
  psmd8 (105904820): 26S proteasome non-ATPase regulatory subunit 8 [K03031]
  sem1 (105904927): 26S proteasome complex subunit SEM1 [K10881]
  psme2 (105905236): proteasome activator complex subunit 2 [K06697]
  psmb4 (105905337): proteasome subunit beta type-4 [K02736; EC 3.4.25.1]
  psmd7 (105906514): 26S proteasome non-ATPase regulatory subunit 7 [K03038]
  psmb11a (105906904): proteasome subunit beta type-11a [K11598; EC 3.4.25.1]
  psmb5 (105906905): proteasome subunit beta type-5 [K02737; EC 3.4.25.1]
  psma8 (105907112): proteasome subunit alpha-type 8 [K02731; EC 3.4.25.1]
  psmc3 (105908117): 26S proteasome regulatory subunit 6A isoform X1 [K03065]
  105908963: 26S proteasome regulatory subunit N6 [K03036]
  psmc5 (105909123): 26S proteasome regulatory subunit 8 [K03066]
  psma6l (105909715): proteasome 20S subunit alpha 6, like [K02730; EC 3.4.25.1]
  psmc2 (105910482): 26S proteasome regulatory subunit 7 [K03061]
  psmb7 (105911109): proteasome subunit beta type-7 [K02739; EC 3.4.25.1]
  psmb3 (105911246): proteasome subunit beta type-3 [K02735; EC 3.4.25.1]
  psma1 (105911297): proteasome subunit alpha type-1 [K02725; EC 3.4.25.1]
  psmd13 (105911303): 26S proteasome non-ATPase regulatory subunit 13 [K03039]
  psmb1 (105911625): proteasome subunit beta type-1 [K02732; EC 3.4.25.1]
  psmd14 (105911905): 26S proteasome non-ATPase regulatory subunit 14 [K03030]
  psmd6 (105912266): 26S proteasome non-ATPase regulatory subunit 6 [K03037]
  psmb10 (105912501): proteasome subunit beta type-10 [K02739; EC 3.4.25.1]
  psmd1 (105913181): 26S proteasome non-ATPase regulatory subunit 1 isoform X1 [K03032]
  psma2a (122129484): proteasome subunit alpha type-2 [K02726; EC 3.4.25.1]
  122131096: proteasome subunit beta type-6-B like protein-like [K02738; EC 3.4.25.1]

Related pathways
  Ubiquitin mediated proteolysis
